# Viral life cycle - HIV-1 - Babesia bigemina
KEGG pathway bbig03250
Organism: Babesia bigemina (Eukaryotes > Protists > Alveolates > Apicomplexans)
The steps and any description are KEGG's general ones. This genome's genes are matched to them by orthology.
Only part of this genome's gene assignments is listed here.
Class: Genetic Information Processing > Information processing in viruses

Interactions and regulation (reference wiring, genes placed by orthology)
  Key: -> activation, -| inhibition, => induced expression, =| repressed expression, --- binding, -+- dissociation, ..> indirect effect, -/- lost interaction, ... state change.
  BBBOND_0108660 [RAN] --- BBBOND_0103020 [XPO1]

Genes
  BBBOND_0208070: histone acetyltransferase, putative [K06062; EC 2.3.1.48]
  BBBOND_0108660: GTP-binding nuclear protein Ran, putative [K07936]
  BBBOND_0403160: peptidyl-prolyl cis-trans isomerase, putative [K09578; EC 5.2.1.8]
  BBBOND_0103020: exportin 1, putative [K14290]
  BBBOND_0104000: hypothetical protein, conserved [K15436]
